Sulfur metabolism in Sphingomonas echinoides ATCC 14820
Subsystem of EMBL GEMs Sphingomonas echinoides ATCC 14820, a genome-scale metabolic model of Sphingomonas echinoides ATCC 14820. It holds 5 reactions and 5 genes.
The model file names no subsystems; reactions are grouped by the subsystem or pathway that their identifiers have in BiGG, VMH, KEGG or MetaCyc, so a group may be only a fragment of its pathway.

- Adenosine 5'-phosphosulfate + Reduced thioredoxin => AMP + 2 H+ + Sulfite + Oxidized thioredoxin in the cytosol. Adenosine 5'-phosphosulfate reductase; (EC 1.8.4.10), encoded by WP_029622466.1.
- 5 H+ + 3 Nicotinamide adenine dinucleotide phosphate - reduced + Sulfite => 3 H2O + Hydrogen sulfide + 3 Nicotinamide adenine dinucleotide phosphate in the cytosol. Sulfite reductase (NADPH2) (EC 1.8.1.2), encoded by WP_010403439.1 and WP_010403902.1.
- Reduced FMN + O2 + Taurine => Aminoacetaldehyde + FMN + H+ + H2O + Sulfite in the cytosol. FMNH2 dependent monooxygenase, encoded by WP_010405156.1.
- Aminoacetaldehyde + H2O + Nicotinamide adenine dinucleotide => Glycine + 2 H+ + Nicotinamide adenine dinucleotide - reduced in the cytosol. Aminoacetaldehyde oxidation, encoded by WP_010406369.1.
- 3 H2O + 3 Nicotinamide adenine dinucleotide phosphate + Methanethiol <=> 4 H+ + Methanesulfonate + 3 Nicotinamide adenine dinucleotide phosphate - reduced in the cytosol. Metanesulfonate reductase  NADPH2 (EC 1.8.2.2), no gene assigned.

Genes: WP_010406369.1, WP_029622466.1, WP_010405156.1, WP_010403439.1, WP_010403902.1